# beta-Alanine metabolism - Arcanobacterium buesumense
KEGG pathway arca00410
Organism: Arcanobacterium buesumense (Prokaryotes > Bacteria > Actinomycetota > Arcanobacterium)
Derived from the reference map by orthology, which does not show that the pathway is active here.
Class: Metabolism > Metabolism of other amino acids

Reactions
- 3-Oxopropanoate => Acetyl-CoA. 3-Oxopropanoate + CoA + NAD+ <=> Acetyl-CoA + CO2 + NADH + H+ (R00705, EC 1.2.1.18, 1.2.1.27). Catalysed by malonate-semialdehyde dehydrogenase (acetylating) / methylmalonate-semialdehyde dehydrogenase: HC352_00270.
- 3-Oxopropanoate => Acetyl-CoA. 3-Oxopropanoate + CoA + NADP+ <=> Acetyl-CoA + CO2 + NADPH + H+ (R00706, EC 1.2.1.18). Catalysed by malonate-semialdehyde dehydrogenase (acetylating) / methylmalonate-semialdehyde dehydrogenase: HC352_00270.
- beta-Alanine => Pantothenate. ATP + (R)-Pantoate + beta-Alanine <=> AMP + Diphosphate + Pantothenate (R02473, EC 6.3.2.1). Catalysed by pantoate--beta-alanine ligase: HC352_01265.
- L-Aspartate => beta-Alanine. L-Aspartate <=> beta-Alanine + CO2 (R00489, EC 4.1.1.11). Catalysed by aspartate 1-decarboxylase: HC352_01270.
